Organism: Cellvibrio japonicus Ueda107, genome GCF_000019225.1 (Gammaproteobacteria); 7 of 8 orthologous groups of one pathway present.

- CysN, Sulfate adenylyltransferase large subunit (COG2895; EC 2.7.7.4): CJA_RS10310 (WP_012487723.1, 472 aa)
- CysC, Adenylylsulfate kinase (COG0529; EC 2.7.1.25): CJA_RS07795 (WP_012487223.1, 196 aa)
- CysH, Phosphoadenylyl sulfate (PAPS) reductase (COG0175; EC 1.8.4.8): CJA_RS09930 (WP_012487649.1, 241 aa), CJA_RS10315 (WP_012487724.1, 302 aa)
- CysJ, Sulfite reductase alpha subunit (flavoprotein) (COG0369; EC 1.8.1.2): CJA_RS12210 (WP_012488127.1, 879 aa), CJA_RS12230 (WP_158304065.1, 507 aa), CJA_RS14200 (WP_012488535.1, 1393 aa)
- CysI, Sulfite reductase beta subunit (hemoprotein) (COG0155; EC 1.8.1.2): CJA_RS05300 (WP_041551143.1, 554 aa)
- CysE, Serine acetyltransferase (COG1045; EC 2.3.1.30): CJA_RS01790 (WP_012486047.1, 267 aa), CJA_RS02550 (WP_012486202.1, 270 aa), CJA_RS10845 (WP_012487837.1, 320 aa)
- CysK, Cysteine synthase (COG0031; EC 2.5.1.47): CJA_RS12445 (WP_012488173.1, 296 aa), CJA_RS13365 (WP_012488362.1, 303 aa)
Not found in this genome: MET3 (COG2046)

Pathway or system: Cysteine biosynthesis.
